A KEGG organism pathway
Organism: Candidatus Erwinia haradaeae (Prokaryotes > Bacteria > Enterobacteria > Erwinia)
Derived from the reference map by orthology, which does not show that the pathway is active here.

## Reaction sequence 1 (genes listed for only part of it)
Step 1: Tetrahydrofolate <=> 5,10-Methylenetetrahydrofolate. 5,10-Methylenetetrahydrofolate + Glycine + H2O <=> Tetrahydrofolate + L-Serine (R00945, EC 2.1.2.1). Catalysed by glycine hydroxymethyltransferase: glyA (ERCIPSTX3056_528).
Step 2: 5,10-Methylenetetrahydrofolate <=> 5,10-Methenyltetrahydrofolate. 5,10-Methylenetetrahydrofolate + NADP+ <=> 5,10-Methenyltetrahydrofolate + NADPH (R01220, EC 1.5.1.5). Catalysed by methylenetetrahydrofolate dehydrogenase (NADP+) / methenyltetrahydrofolate cyclohydrolase: folD (ERCIPSTX3056_075).
Step 3: 5,10-Methenyltetrahydrofolate <=> 10-Formyltetrahydrofolate. 5,10-Methenyltetrahydrofolate + H2O <=> 10-Formyltetrahydrofolate + H+ (R01655, EC 3.5.4.9). Catalysed by methylenetetrahydrofolate dehydrogenase (NADP+) / methenyltetrahydrofolate cyclohydrolase: folD.
Step 4: 10-Formyltetrahydrofolate <=> Tetrahydrofolate. Reaction R00943. No gene is listed for this step.

## Further reactions
  L-Methionine => S-Adenosyl-L-methionine. Orthophosphate + Diphosphate + S-Adenosyl-L-methionine <=> ATP + L-Methionine + H2O (R00177, EC 2.5.1.6). Catalysed by S-adenosylmethionine synthetase: metK (ERCIPSTX3056_597).
  Dihydrofolate <=> Tetrahydrofolate. Tetrahydrofolate + NAD+ <=> Dihydrofolate + NADH + H+ (R00936, EC 1.5.1.3). Catalysed by dihydrofolate reductase: folA (ERCIPSTX3056_579).
  Dihydrofolate <=> Tetrahydrofolate. Tetrahydrofolate + NADP+ <=> Dihydrofolate + NADPH + H+ (R00939, EC 1.5.1.3). Catalysed by dihydrofolate reductase: folA.
  5,10-Methenyltetrahydrofolate => Tetrahydrofolate. 5'-Phosphoribosylglycinamide + 5,10-Methenyltetrahydrofolate + H2O <=> 5'-Phosphoribosyl-N-formylglycinamide + Tetrahydrofolate (R04326, EC 2.1.2.2). Catalysed by phosphoribosylglycinamide formyltransferase 1: purN (ERCIPSTX3056_017).
  10-Formyltetrahydrofolate => Tetrahydrofolate. 10-Formyltetrahydrofolate + H2O <=> Formate + Tetrahydrofolate (R00944, EC 3.5.1.10). Catalysed by formyltetrahydrofolate deformylase: purU (ERCIPSTX3056_564).
  10-Formyltetrahydrofolate <=> Tetrahydrofolate. 10-Formyltetrahydrofolate + 5'-Phosphoribosylglycinamide <=> Tetrahydrofolate + 5'-Phosphoribosyl-N-formylglycinamide (R04325, EC 2.1.2.2). Catalysed by phosphoribosylglycinamide formyltransferase 1: purN.
  10-Formyltetrahydrofolate <=> Tetrahydrofolate. 10-Formyltetrahydrofolate + 1-(5'-Phosphoribosyl)-5-amino-4-imidazolecarboxamide <=> Tetrahydrofolate + 1-(5'-Phosphoribosyl)-5-formamido-4-imidazolecarboxamide (R04560, EC 2.1.2.3). Catalysed by phosphoribosylaminoimidazolecarboxamide formyltransferase / IMP cyclohydrolase: purH (ERCIPSTX3056_495).
  Folate => Tetrahydrofolate. Tetrahydrofolate + 2 NAD+ <=> Folate + 2 NADH + 2 H+ (R00937, EC 1.5.1.3). Catalysed by dihydrofolate reductase: folA.
  Folate => Tetrahydrofolate. Tetrahydrofolate + 2 NADP+ <=> Folate + 2 NADPH + 2 H+ (R00940, EC 1.5.1.3). Catalysed by dihydrofolate reductase: folA.
  Folate <=> Dihydrofolate. Dihydrofolate + NAD+ <=> Folate + NADH + H+ (R02235, EC 1.5.1.3). Catalysed by dihydrofolate reductase: folA.
  Folate <=> Dihydrofolate. Dihydrofolate + NADP+ <=> Folate + NADPH + H+ (R02236, EC 1.5.1.3). Catalysed by dihydrofolate reductase: folA.

## Other genes on the map
  lpdA (ERCIPSTX3056_306): Dihydrolipoyl dehydrogenase [K00382; EC 1.8.1.4]

This pathway is One carbon pool by folate - Candidatus Erwinia haradaeae.
KEGG pathway ehd00670
Class: Metabolism > Metabolism of cofactors and vitamins
